# Prodigiosin biosynthesis - Streptomyces paludis
KEGG pathway spad00333
Organism: Streptomyces paludis (Prokaryotes > Bacteria > Actinomycetota > Streptomyces)
The steps and any description are KEGG's general ones. This genome's genes are matched to them by orthology.
Only part of this genome's gene assignments is listed here.
Class: Metabolism > Biosynthesis of other secondary metabolites

[Reactions]
  L-Proline => L-Prolyl-[pcp]. L-Proline + Peptidyl-carrier protein + ATP <=> L-Prolyl-[pcp] + AMP + Diphosphate (R06746, EC 6.2.1.53). Catalysed by L-proline---[L-prolyl-carrier protein] ligase: DVK44_30970.
  L-Prolyl-[pcp] => Pyrrole-2-carbonyl-[pcp]. L-Prolyl-[pcp] + 2 Electron-transferring flavoprotein <=> Pyrrole-2-carbonyl-[pcp] + 2 Reduced electron-transferring flavoprotein (R06747, EC 1.3.8.14). Catalysed by L-prolyl-PCP dehydrogenase: DVK44_31035.
  Dodecanoyl-[acyl-carrier protein] => Dodecanoic acid. Dodecanoyl-[acyl-carrier protein] + H2O <=> Acyl-carrier protein + Dodecanoic acid (R04014, EC 3.1.2.14, 3.1.2.21). Catalysed by thioesterase: DVK44_30960.
  4-Keto-2-undecylpyrroline => 2-Undecylpyrrole. 4-Keto-2-undecylpyrroline + NADPH + H+ <=> 2-Undecylpyrrole + NADP+ + H2O (R11663). Catalysed by oxidoreductase: DVK44_30965.
  4-Keto-2-undecylpyrroline => 2-Undecylpyrrole. 4-Keto-2-undecylpyrroline + NADH + H+ <=> 2-Undecylpyrrole + NAD+ + H2O (R11666). Catalysed by oxidoreductase: DVK44_30965.
  Malonyl-CoA => Dodecanoyl-[acyl-carrier protein]. Malonyl-CoA + Acetyl-CoA <=> Dodecanoyl-[acyl-carrier protein] (R11671). Catalysed by 3-oxoacyl-[acyl-carrier protein] reductase: DVK44_02550, fabG (DVK44_05105), DVK44_05190, DVK44_25090, DVK44_31450; [acyl-carrier-protein] S-malonyltransferase: DVK44_07980, DVK44_35530; dodecanoy-ACP synthase: DVK44_30990; dodecanoy-ACP synthase: DVK44_31000; acyl carrier protein: DVK44_30985, DVK44_30995.
